Photosynthesis > photophosphorylation > linear electron flow > ferredoxin electron carrier activities
Zostera marina, MapMan bin assignment (PLAZA 5.0)

Identifier: 1.1.5.1
Parent bin: Photosynthesis > photophosphorylation > linear electron flow
Child terms with annotated genes: Photosynthesis > photophosphorylation > linear electron flow > ferredoxin electron carrier activities > NADP-reduction-targeted ferredoxin (Fd) (1); Photosynthesis > photophosphorylation > linear electron flow > ferredoxin electron carrier activities > non-NADP-reduction-targeted ferredoxin (FdC) (2)

Photosynthesis > photophosphorylation > linear electron flow > ferredoxin electron carrier activities > NADP-reduction-targeted ferredoxin (Fd) (1):
Zosma02g06890

Photosynthesis > photophosphorylation > linear electron flow > ferredoxin electron carrier activities > non-NADP-reduction-targeted ferredoxin (FdC) (2):
- Zosma02g00080
- Zosma02g25250
